A KEGG organism pathway
Organism: Haloarcula marismortui ATCC 33800 (Prokaryotes > Archaea > Methanobacteriota > Haloarcula)
The steps and any description are KEGG's general ones. This genome's genes are matched to them by orthology.

## Reactions
3-Oxo-OPC8-CoA => OPC6-CoA. OPC6-CoA + Acetyl-CoA <=> CoA + 3-Oxo-OPC8-CoA (R07891, EC 2.3.1.16). Catalysed by acetyl-CoA acyltransferase: KDQ40_12780, KDQ40_16890.
3-Oxo-OPC6-CoA => OPC4-CoA. OPC4-CoA + Acetyl-CoA <=> CoA + 3-Oxo-OPC6-CoA (R07895, EC 2.3.1.16). Catalysed by acetyl-CoA acyltransferase: KDQ40_12780, KDQ40_16890.
3-Oxo-OPC4-CoA => (+)-7-Isojasmonic acid CoA. (+)-7-Isojasmonic acid CoA + Acetyl-CoA <=> CoA + 3-Oxo-OPC4-CoA (R07899, EC 2.3.1.16). Catalysed by acetyl-CoA acyltransferase: KDQ40_12780, KDQ40_16890.

The pathway described above: alpha-Linolenic acid metabolism - Haloarcula marismortui ATCC 33800
KEGG pathway hsin00592
Class: Metabolism > Lipid metabolism
